Organism: Acidovorax temperans. Proteins placed by automatic annotation (unreviewed entries).

Member: molybdopterin synthase (EC 2.8.1.12). Genes: RP29_14855 (A0A0D7K734)
  2 [molybdopterin-synthase sulfur-carrier protein]-C-terminal-Gly-aminoethanethioate + cyclic pyranopterin phosphate + H2O = molybdopterin + 2 [molybdopterin-synthase sulfur-carrier protein]-C-terminal Gly-Gly + 2 H(+) [RHEA:26333]
Member: molybdopterin adenylyltransferase (EC 2.7.7.75). Genes: RP29_11090 (A0A0D7K868)
  molybdopterin + ATP + H(+) = adenylyl-molybdopterin + diphosphate [RHEA:31331]
Member: molybdopterin molybdotransferase (EC 2.10.1.1). Genes: RP29_10110 (A0A0D7K9I4), RP29_04585 (A0A0D7KCG2)
  adenylyl-molybdopterin + molybdate = Mo-molybdopterin + AMP + H(+) [RHEA:35047]
Member: GTP 3',8-cyclase (EC 4.1.99.22). Genes: moaA (RP29_04595, A0A0D7KC96)
  GTP + AH2 + S-adenosyl-L-methionine = (8S)-3',8-cyclo-7,8-dihydroguanosine 5'-triphosphate + 5'-deoxyadenosine + L-methionine + A + H(+) [RHEA:49576]
Member: cyclic pyranopterin monophosphate synthase (EC 4.6.1.17). Genes: moaC (RP29_01345, A0A0D7KD37)
  (8S)-3',8-cyclo-7,8-dihydroguanosine 5'-triphosphate = cyclic pyranopterin phosphate + diphosphate [RHEA:49580]

Pathway: molybdopterin biosynthesis (cofactor biosynthesis) in Acidovorax temperans.
